Roseomonas mucosa GlSt084

Carbohydrate-active enzymes of this genome, by CAZy family (locus or protein name [GenBank protein]).
Taxonomy ID: 207340
Lineage: cellular organisms; Bacteria; Pseudomonadati; Pseudomonadota; Alphaproteobacteria; Acetobacterales; Roseomonadaceae; Roseomonas
Glycoside Hydrolases (GH) in 40 proteins; GlycosylTransferases (GT) in 62 proteins; Polysaccharide Lyases (PL) in 3 proteins; Carbohydrate Esterases (CE) in 3 proteins; Carbohydrate-Binding Modules (CBM) in 7 proteins

GH3 (1): WDZ11_20205 (NagZ) [WXH23296.1]
GH4 (1): WDZ11_20855 [WXH25583.1]
GH8 (1): WDZ11_18710 [WXH23029.1]
GH10 (1): WDZ11_07675 [WXH24679.1]
GH13 (4): WDZ11_03955 [WXH23978.1]; WDZ11_14295 (TreY) [WXH22194.1]; WDZ11_14425 (TreS) [WXH22216.1]; WDZ11_14230 [WXH22181.1]
GH15 (3): WDZ11_20380 [WXH25499.1]; WDZ11_06330 [WXH25230.1]; WDZ11_03225 [WXH23840.1]
GH17+GT2 (1): WDZ11_00440 [WXH23324.1]
GH23 (5): WDZ11_12125 [WXH21783.1]; WDZ11_19630 [WXH23194.1]; WDZ11_06750 [WXH24502.1]; WDZ11_14840 [WXH22294.1]; WDZ11_09245 [WXH24977.1]
GH24 (1): WDZ11_00060 [WXH21454.1]
GH28 (1): WDZ11_08670 [WXH24871.1]
GH31 (1): WDZ11_21805 [WXH25465.1]
GH77 (1): WDZ11_14405 (MalQ) [WXH22212.1]
GH102 (1): WDZ11_08805 [WXH24898.1]
GH103 (1): WDZ11_20055 [WXH23270.1]
GH108 (1): WDZ11_07785 [WXH24700.1]
GH154 (1): WDZ11_14080 [WXH22151.1]
GH176 (1): WDZ11_18840 [WXH23050.1]
GH186 (1): WDZ11_15555 [WXH22434.1]
GH195 (1): WDZ11_10285 [WXH25173.1]
GHnc (5): WDZ11_11155 (fragment) [WXH21605.1]; WDZ11_04905 [WXH24159.1]; WDZ11_01755 [WXH23571.1]; WDZ11_23650 [WXH25868.1]; WDZ11_22395 [WXH25637.1]
GHnc+GH13 (1): WDZ11_14430 [WXH22217.1]
GT2 (15): WDZ11_18725 (BcsA) [WXH23032.1]; WDZ11_00430 [WXH23322.1]; WDZ11_12190 [WXH21796.1]; WDZ11_19965 [WXH23253.1]; WDZ11_14925 [WXH22311.1]; WDZ11_15560 (MdoH) [WXH22435.1]; WDZ11_18970 [WXH23070.1]; WDZ11_17860 [WXH22869.1]; WDZ11_06840 [WXH24519.1]; WDZ11_12785 [WXH25270.1]; WDZ11_10970 [WXH21570.1]; WDZ11_19315 [WXH23134.1]; WDZ11_14905 [WXH22307.1]; WDZ11_15265 [WXH22378.1]; WDZ11_09110 (MdoH) [WXH24950.1]
GT4 (27): WDZ11_08650 [WXH24867.1]; WDZ11_09885 [WXH25099.1]; WDZ11_18845 [WXH23051.1]; WDZ11_09890 [WXH25100.1]; WDZ11_11180 [WXH21610.1]; WDZ11_08755 [WXH24888.1]; WDZ11_14920 [WXH22310.1]; WDZ11_21535 [WXH25416.1]; WDZ11_11160 [WXH21606.1]; WDZ11_11150 [WXH21604.1]; WDZ11_17515 [WXH22802.1]; WDZ11_03620 [WXH25214.1]; WDZ11_18525 [WXH22993.1]; WDZ11_08655 [WXH24868.1]; WDZ11_02540 [WXH23710.1]; WDZ11_15410 [WXH22406.1]; WDZ11_08750 [WXH24887.1]; WDZ11_09275 [WXH24983.1]; WDZ11_05550 [WXH24282.1]; WDZ11_04245 [WXH24033.1]; WDZ11_08265 [WXH24792.1]; WDZ11_21165 [WXH25352.1]; WDZ11_07495 [WXH24643.1]; WDZ11_11170 [WXH21608.1]; WDZ11_20785 [WXH25620.1]; WDZ11_07505 [WXH24645.1]; WDZ11_10695 [WXH21524.1]
GT4+GT4 (1): WDZ11_09270 [WXH24982.1]
GT4+GT4+GT4 (1): WDZ11_12585 [WXH21872.1]
GT5 (1): WDZ11_14285 (GlgA) [WXH22192.1]
GT8 (1): WDZ11_15435 [WXH22411.1]
GT9 (2): WDZ11_18530 [WXH22994.1]; WDZ11_03625 [WXH25215.1]
GT19 (1): WDZ11_02495 (LpxB) [WXH23701.1]
GT20 (1): WDZ11_03045 [WXH23808.1]
GT28 (1): WDZ11_05030 [WXH24182.1]
GT30 (1): WDZ11_12910 [WXH21930.1]
GT35 (1): WDZ11_14290 [WXH22193.1]
GT51 (3): WDZ11_08505 [WXH24839.1]; WDZ11_15455 [WXH22415.1]; WDZ11_15875 (MtgA) [WXH22494.1]
GT107 (1): WDZ11_08230 [WXH24785.1]
GT119 (2): WDZ11_05025 [WXH24181.1]; WDZ11_02925 (RodA) [WXH23785.1]
GTnc (2): WDZ11_14930 [WXH22312.1]; WDZ11_02065 [WXH23624.1]
PL5 (1): WDZ11_17270 [WXH22755.1]
PLnc (2): WDZ11_07465 [WXH24637.1]; WDZ11_15405 [WXH22405.1]
CE3 (1): WDZ11_09435 [WXH25012.1]
CE4 (1): WDZ11_02975 (PuuE) [WXH23795.1]
CE11 (1): WDZ11_05065 (LpxC) [WXH24189.1]
CBM2 (2): WDZ11_20885 [WXH25623.1]; WDZ11_00850 [WXH23402.1]
CBM2+GH5+CBM2 (1): WDZ11_12625 [WXH21879.1]
CBM48+GH13 (4): WDZ11_14415 (GlgX) [WXH22214.1]; WDZ11_14410 (TreZ) [WXH22213.1]; WDZ11_08070 (GlgX) [WXH24754.1]; WDZ11_14420 (GlgB) [WXH22215.1]